MapMan bin: Lipid metabolism > galactolipid and sulfolipid biosynthesis > plastidial UDP-glucose pyrophosphorylase (UGP)
Species: Lotus japonicus
Database: MapMan bin assignment (MapMan store resource 543)
Identifier: 5.3.5
Parent bin: Lipid metabolism > galactolipid and sulfolipid biosynthesis

Genes assigned to this bin (1):
- lotjagi6g1v0078000
